L-cysteine biosynthesis in Streptomyces griseomycini

Class: Amino-acid biosynthesis. Proteins placed by automatic annotation (unreviewed entries).

Sub-pathway: L-cysteine from L-homocysteine and L-serine
Step 1 of 2: cystathionine beta-synthase (EC 4.2.1.22). Genes: FHS37_004104 (A0A7W7M110)
  L-homocysteine + L-serine = L,L-cystathionine + H2O [RHEA:10112]
